Pathway: Arginine biosynthesis - Nocardia cyriacigeorgica
KEGG pathway ncy00220
Organism: Nocardia cyriacigeorgica (Prokaryotes > Bacteria > Actinomycetota > Nocardia)
Derived from the reference map by orthology, which does not show that the pathway is active here.
Class: Metabolism > Amino acid metabolism

## Ornithine biosynthesis, glutamate => ornithine (module M00028, complete in this genome)
Step 1: L-Glutamate => N-Acetyl-L-glutamate. Acetyl-CoA + L-Glutamate <=> CoA + N-Acetyl-L-glutamate (R00259, EC 2.3.1.1). Catalysed by amino-acid N-acetyltransferase: NOCYR_3737; glutamate N-acetyltransferase / amino-acid N-acetyltransferase: argJ (NOCYR_2151); N-acetylglutamate synthase: conserved protein of unknown function (NOCYR_5127).
Step 2: N-Acetyl-L-glutamate => N-Acetyl-L-glutamate 5-phosphate. ATP + N-Acetyl-L-glutamate <=> ADP + N-Acetyl-L-glutamate 5-phosphate (R02649, EC 2.7.2.8). Catalysed by acetylglutamate kinase: argB (NOCYR_2152).
Step 3: N-Acetyl-L-glutamate 5-phosphate => N-Acetyl-L-glutamate 5-semialdehyde. N-Acetyl-L-glutamate 5-semialdehyde + Orthophosphate + NADP+ <=> N-Acetyl-L-glutamate 5-phosphate + NADPH + H+ (R03443, EC 1.2.1.38). Catalysed by N-acetyl-gamma-glutamyl-phosphate reductase: argC (NOCYR_2150).
Step 4: N-Acetyl-L-glutamate 5-semialdehyde => N-Acetylornithine. N-Acetylornithine + 2-Oxoglutarate <=> N-Acetyl-L-glutamate 5-semialdehyde + L-Glutamate (R02283, EC 2.6.1.11). Catalysed by acetylornithine/N-succinyldiaminopimelate aminotransferase: argD (NOCYR_2153).
Step 5: N-Acetylornithine <=> L-Ornithine. N-Acetylornithine + L-Glutamate <=> L-Ornithine + N-Acetyl-L-glutamate (R02282, EC 2.3.1.35). Catalysed by glutamate N-acetyltransferase / amino-acid N-acetyltransferase: argJ.

## Arginine biosynthesis, ornithine => arginine (module M00844, complete in this genome)
Step 1: Carbamoyl phosphate + L-Ornithine => L-Citrulline. Carbamoyl phosphate + L-Ornithine <=> Orthophosphate + L-Citrulline (R01398, EC 2.1.3.3). Catalysed by ornithine carbamoyltransferase: argF (NOCYR_2154).
Step 2: L-Citrulline + L-Aspartate => N-(L-Arginino)succinate. ATP + L-Citrulline + L-Aspartate <=> AMP + Diphosphate + N-(L-Arginino)succinate (R01954, EC 6.3.4.5). Catalysed by argininosuccinate synthase: argG (NOCYR_2162).
Step 3: N-(L-Arginino)succinate => L-Arginine + Fumarate. N-(L-Arginino)succinate <=> Fumarate + L-Arginine (R01086, EC 4.3.2.1). Catalysed by argininosuccinate lyase: argH (NOCYR_2163).

## Ornithine-ammonia cycle (module M00978, partly present)
Step 1: Ammonia => L-Glutamine. ATP + L-Glutamate + Ammonia <=> ADP + Orthophosphate + L-Glutamine (R00253, EC 6.3.1.2). Catalysed by glutamine synthetase: glnA (NOCYR_1727), glnA (NOCYR_1738), glnA (NOCYR_3021).
Step 2: L-Glutamine => Carbamoyl phosphate. 2 ATP + L-Glutamine + HCO3- + H2O <=> 2 ADP + Orthophosphate + L-Glutamate + Carbamoyl phosphate (R00575, EC 6.3.5.5). Catalysed by carbamoyl-phosphate synthase large subunit: carB (NOCYR_3508); carbamoyl-phosphate synthase small subunit: carA (NOCYR_3509).
Step 3: Carbamoyl phosphate => L-Citrulline. Reaction R01398 (argF), as in step 1 of module M00844.
Step 4: L-Citrulline => N-(L-Arginino)succinate. Reaction R01954 (argG), as in step 2 of module M00844.
Step 5: N-(L-Arginino)succinate => L-Arginine. Reaction R01086 (argH), as in step 3 of module M00844.
Step 6: L-Arginine => CO2 + Ammonia. Reaction R13308. No gene is listed for this step.

## Further reactions
L-Glutamate <=> Ammonia. L-Glutamate + NAD+ + H2O <=> 2-Oxoglutarate + Ammonia + NADH + H+ (R00243, EC 1.4.1.2, 1.4.1.3). Catalysed by glutamate dehydrogenase (NAD(P)+): dghA (NOCYR_2699); glutamate dehydrogenase: NOCYR_0204, gudB (NOCYR_1317), NOCYR_1380.
L-Glutamate <=> Ammonia. L-Glutamate + NADP+ + H2O <=> 2-Oxoglutarate + Ammonia + NADPH + H+ (R00248, EC 1.4.1.3, 1.4.1.4). Catalysed by glutamate dehydrogenase (NAD(P)+): dghA; glutamate dehydrogenase (NADP+): NOCYR_2801.
L-Arginine <=> L-Citrulline. L-Arginine + H2O <=> L-Citrulline + Ammonia (R00552, EC 3.5.3.6). Catalysed by arginine deiminase: NOCYR_4697.
L-Glutamine => Ammonia. L-Glutamine + H2O <=> L-Glutamate + Ammonia (R00256, EC 3.5.1.2, 6.3.5.5). Catalysed by glutaminase: glsA (NOCYR_4223); carbamoyl-phosphate synthase large subunit: carB; carbamoyl-phosphate synthase small subunit: carA; phosphoribosylformylglycinamidine synthase subunit PurQ / glutaminase: purQ (NOCYR_0583).
Urea <=> Urea-1-carboxylate. ATP + Urea + HCO3- <=> ADP + Orthophosphate + Urea-1-carboxylate (R00774, EC 6.3.4.6). Catalysed by urea/guanidine carboxylase: NOCYR_0306.
Urea-1-carboxylate => CO2. Urea-1-carboxylate + H2O <=> 2 CO2 + 2 Ammonia (R00005, EC 3.5.1.54). Catalysed by allophanate hydrolase: NOCYR_0305.
2-Oxoglutarate => L-Glutamate. L-Alanine + 2-Oxoglutarate <=> Pyruvate + L-Glutamate (R00258, EC 2.6.1.2). Catalysed by alanine-synthesizing transaminase: NOCYR_2246, NOCYR_5280.

## Modules complete in this genome
Ornithine biosynthesis, glutamate => ornithine (M00028)
Arginine biosynthesis, ornithine => arginine (M00844)
